Organism: Streptococcus ferus. Proteins placed by automatic annotation (unreviewed entries).

Other members. Genes: scrB (NCTC12278_01625, A0A2X3W193)

Pathway: sucrose metabolism (glycan biosynthesis) in Streptococcus ferus.
